# Chlorocyclohexane and chlorobenzene degradation - Acidihalobacter prosperus
KEGG pathway aprs00361
Organism: Acidihalobacter prosperus (Prokaryotes > Bacteria > other Gammaproteobacteria > Acidihalobacter)
Genes are placed on KEGG's reference pathway by orthology. The organism may not use every step.
Class: Metabolism > Xenobiotics biodegradation and metabolism

## Reactions
- 2,5-Dichloro-carboxymethylenebut-2-en-4-olide => 2,5-Dichloro-4-oxohex-2-enedioate. 2,5-Dichloro-carboxymethylenebut-2-en-4-olide + H2O <=> 2,5-Dichloro-4-oxohex-2-enedioate (R06835, EC 3.1.1.45). Catalysed by carboxymethylenebutenolidase: BI364_06620.
- Chloroacetic acid => Glycolate. Chloroacetic acid + H2O <=> Glycolate + Hydrochloric acid (R05287, EC 3.8.1.2). Catalysed by 2-haloacid dehalogenase: BI364_04105, BI364_13040, BI364_08270.
- cis-2-Chloro-4-carboxymethylenebut-2-en-1,4-olide => 2-Chloromaleylacetate. cis-2-Chloro-4-carboxymethylenebut-2-en-1,4-olide + H2O <=> 2-Chloromaleylacetate (R05511, EC 3.1.1.45). Catalysed by carboxymethylenebutenolidase: BI364_06620.
- trans-4-Carboxymethylenebut-2-en-4-olide => 2-Maleylacetate. trans-4-Carboxymethylenebut-2-en-4-olide + H2O <=> 2-Maleylacetate (R06838, EC 3.1.1.45). Catalysed by carboxymethylenebutenolidase: BI364_06620.
- cis-4-Carboxymethylenebut-2-en-4-olide => 2-Maleylacetate. cis-4-Carboxymethylenebut-2-en-4-olide + H2O <=> 2-Maleylacetate (R03893, EC 3.1.1.45). Catalysed by carboxymethylenebutenolidase: BI364_06620.
- Protoanemonin => cis-Acetylacrylate. Protoanemonin + H2O <=> cis-Acetylacrylate (R05510, EC 3.1.1.45). Catalysed by carboxymethylenebutenolidase: BI364_06620.
- 2,3,5-Trichlorodienelactone => 2,3,5-Trichloromaleylacetate. 2,3,5-Trichlorodienelactone + H2O <=> 2,3,5-Trichloromaleylacetate (R09136, EC 3.1.1.45). Catalysed by carboxymethylenebutenolidase: BI364_06620.
